Organism: Epidermidibacterium keratini. Proteins placed by automatic annotation (unreviewed entries).

Sub-pathway: (S)-dihydroorotate from bicarbonate
Step 1 of 3: carbamoyl-phosphate synthase (glutamine-hydrolyzing) (EC 6.3.5.5); glutaminase (EC 3.5.1.2). Genes: carA (EK0264_01040, A0A7L4YII7)
  hydrogencarbonate + L-glutamine + 2 ATP + H2O = carbamoyl phosphate + L-glutamate + 2 ADP + phosphate + 2 H(+) [RHEA:18633]
  L-glutamine + H2O = L-glutamate + NH4(+) [RHEA:15889]
Step 1 of 3: carbamoyl-phosphate synthase (glutamine-hydrolyzing) (EC 6.3.5.5); carbamoyl-phosphate synthase (ammonia) (EC 6.3.4.16). Genes: carB (EK0264_01035, A0A7L4YHG8)
  hydrogencarbonate + L-glutamine + 2 ATP + H2O = carbamoyl phosphate + L-glutamate + 2 ADP + phosphate + 2 H(+) [RHEA:18633]
  hydrogencarbonate + NH4(+) + 2 ATP = carbamoyl phosphate + 2 ADP + phosphate + 2 H(+) [RHEA:18029]
Step 2 of 3: aspartate carbamoyltransferase (EC 2.1.3.2). Genes: pyrB (EK0264_01050, A0A7L4YJJ0)
  carbamoyl phosphate + L-aspartate = N-carbamoyl-L-aspartate + phosphate + H(+) [RHEA:20013]
Step 3 of 3: dihydroorotase (EC 3.5.2.3). Genes: pyrC (EK0264_01045, A0A7L4YJC6)
  (S)-dihydroorotate + H2O = N-carbamoyl-L-aspartate + H(+) [RHEA:24296]

Sub-pathway: orotate from (S)-dihydroorotate (quinone route)
Step 1 of 1: dihydroorotate dehydrogenase (quinone) (EC 1.3.5.2). Genes: pyrD (EK0264_01030, A0A7L4YSQ1)
  (S)-dihydroorotate + a quinone = orotate + a quinol [RHEA:30187]

Sub-pathway: UMP from orotate
Step 1 of 2: orotate phosphoribosyltransferase (EC 2.4.2.10). Genes: pyrE (EK0264_11995, A0A7L4YP62)
  orotidine 5'-phosphate + diphosphate = orotate + 5-phospho-alpha-D-ribose 1-diphosphate [RHEA:10380]
Step 2 of 2: orotidine-5'-phosphate decarboxylase (EC 4.1.1.23). Genes: pyrF (EK0264_01025, A0A7L4YID0)
  orotidine 5'-phosphate + H(+) = UMP + CO2 [RHEA:11596]

Pathway: UMP biosynthesis via de novo pathway (pyrimidine metabolism) in Epidermidibacterium keratini.
